Transport in Halobacillus salinus Marseille P2480
Subsystem of EMBL GEMs Halobacillus salinus Marseille P2480, a genome-scale metabolic model of Halobacillus salinus Marseille P2480. It holds 83 reactions and 92 genes.
The model file names no subsystems; reactions are grouped by the subsystem or pathway that their identifiers have in BiGG, VMH, KEGG or MetaCyc, so a group may be only a fragment of its pathway.

1. 2 Phosphoglycolate transport inout via proton symport (2PGLYCt6)
   H+ [extracellular space] + 2-Phosphoglycolate [extracellular space] ⇌ 2-Phosphoglycolate [cytosol] + H+ [cytosol]

2. 5 Methylthio D ribose transport inout via proton symport (5MTRt2)
   5-Methylthio-D-ribose [extracellular space] + H+ [extracellular space] ⇌ 5-Methylthio-D-ribose [cytosol] + H+ [cytosol]

3. L arabinitol transport via passive diffusion (ABTt_1)
   L Arabinitol [extracellular space] ⇌ L Arabinitol [cytosol]

4. Adenosine transport in via proton symport (ADNt2)
   Adenosine [extracellular space] + H+ [extracellular space] → Adenosine [cytosol] + H+ [cytosol]
   Genes: WP_079479142.1 or WP_079480936.1

5. Agmatine/putrescine antiporter (periplasm) (AGMPTRCtpp)
   Putrescine [cytosol] + Agmatine [periplasm] ⇌ Agmatine [cytosol] + Putrescine [periplasm]
   Genes: WP_079478076.1

6. L-arabinose transport via ABC system (ARBabc), EC 3.6.3.17
   ATP [cytosol] + H2O [cytosol] + L-Arabinose [extracellular space] → ADP [cytosol] + L-Arabinose [cytosol] + H+ [cytosol] + Phosphate [cytosol]
   Genes: WP_079478106.1 and WP_079480537.1 and WP_079480917.1

7. Beta Alanine transport in via proton symport (BALAt2r)
   Beta-Alanine [extracellular space] + H+ [extracellular space] → Beta-Alanine [cytosol] + H+ [cytosol]
   Genes: WP_079478076.1

8. R R  butanediol transport (BTDt_RR)
   R R 2 3 Butanediol [cytosol] ⇌ R R 2 3 Butanediol [extracellular space]

9. Cadmium transport out via ABC system (CD2abc1), EC 3.6.3.46
   ATP [cytosol] + Cadmium [cytosol] + H2O [cytosol] → ADP [cytosol] + H+ [cytosol] + Phosphate [cytosol] + Cadmium [extracellular space]
   Genes: WP_079479282.1

10. Cadminum transport out via antiport (CD2t4)
   Cadmium [cytosol] + H+ [extracellular space] + Potassium [extracellular space] → H+ [cytosol] + Potassium [cytosol] + Cadmium [extracellular space]
   Genes: WP_079477152.1

11. Choline transport via ABC system (CHLabc)
   ATP [cytosol] + H2O [cytosol] + Choline [extracellular space] → ADP [cytosol] + Choline [cytosol] + H+ [cytosol] + Phosphate [cytosol]
   Genes: WP_079480071.1 and WP_079480072.1

12. Chloride transport via proton antiport (2:1) (periplasm) (CLt3r_2)
   H+ [cytosol] + 2 Chloride [extracellular space] ⇌ 2 Chloride [cytosol] + H+ [extracellular space]

13. Cobalt transport via ABC system (COabc)
   ATP [cytosol] + H2O [cytosol] + Co2+ [extracellular space] → ADP [cytosol] + Co2+ [cytosol] + H+ [cytosol] + Phosphate [cytosol]
   Genes: WP_079477323.1 and WP_079477324.1 and WP_079477325.1

14. L-carnitine transport via ABC system (CRNabc)
   ATP [cytosol] + H2O [cytosol] + L-Carnitine [extracellular space] → ADP [cytosol] + L-Carnitine [cytosol] + H+ [cytosol] + Phosphate [cytosol]
   Genes: WP_079480071.1 and WP_079480072.1

15. Cytosine transport in via proton symport (CSNt2)
   Cytosine [extracellular space] + H+ [extracellular space] → Cytosine [cytosol] + H+ [cytosol]
   Genes: WP_079479420.1

16. Copper export via ATPase (Cut1), EC 3.6.3.4
   ATP [cytosol] + Cu2+ [cytosol] + H2O [cytosol] → ADP [cytosol] + H+ [cytosol] + Phosphate [cytosol] + Cu2+ [extracellular space]
   Genes: WP_079478262.1 or WP_079480252.1

17. Cytidine transport in via proton symport (CYTDt2)
   Cytidine [extracellular space] + H+ [extracellular space] → Cytidine [cytosol] + H+ [cytosol]
   Genes: WP_079478546.1 or WP_079479142.1 or WP_079480936.1

18. D-alanine transport via proton symport (DALAt2r)
   D-Alanine [extracellular space] + H+ [extracellular space] ⇌ D-Alanine [cytosol] + H+ [cytosol]
   Genes: WP_079477265.1 or WP_079478109.1 or WP_079478280.1 or WP_079479278.1

19. Dextrin transport in via proton symport (DEXTRINt2)
   H+ [extracellular space] + Dextrin [extracellular space] → H+ [cytosol] + Dextrin [cytosol]

20. Dipeptide transport via ABC system  cgly (DIPEPabc15)
   ATP [cytosol] + H2O [cytosol] + Cys-Gly [extracellular space] → ADP [cytosol] + Cys-Gly [cytosol] + H+ [cytosol] + Phosphate [cytosol]
   Genes: WP_079480632.1 and WP_079480633.1 and WP_079480634.1 and WP_079480635.1

21. D-serine transport via proton symport (DSERt2)
   H+ [extracellular space] + D-Serine [extracellular space] ⇌ H+ [cytosol] + D-Serine [cytosol]
   Genes: WP_079478280.1 or WP_079479278.1

22. Ethanolamine transport inout via proton symport (ETHAt6)
   Ethanolamine [extracellular space] + H+ [extracellular space] → Ethanolamine [cytosol] + H+ [cytosol]
   Genes: WP_079479222.1

23. Iron (II) transport via ABC system (FE2abc)
   ATP [cytosol] + H2O [cytosol] + Fe2+ [extracellular space] → ADP [cytosol] + Fe2+ [cytosol] + H+ [cytosol] + Phosphate [cytosol]
   Genes: WP_079477511.1 or WP_079479539.1

24. Ferric iron uptake, plasma membrane (FE3t)
   Fe3+ [extracellular space] → Fe3+ [cytosol]
   Genes: WP_079479314.1 and WP_079479315.1 and WP_079479316.1

25. Iron  III  dicitrate transport via ABC system (FEDCabc)
   ATP [cytosol] + H2O [cytosol] + 2 Citrate [extracellular space] + Fe3+ [extracellular space] → ADP [cytosol] + 2 Citrate [cytosol] + Fe3+ [cytosol] + H+ [cytosol] + Phosphate [cytosol]
   Genes: WP_079479116.1 and WP_079479117.1 and WP_079479118.1

26. D-fructose transport via PEP:Pyr PTS (FRUpts)
   Phosphoenolpyruvate [cytosol] + D-Fructose [extracellular space] → D-Fructose 1-phosphate [cytosol] + Pyruvate [cytosol]
   Genes: WP_079478252.1 or (WP_079478250.1 and WP_079478251.1 and WP_079478252.1)

27. Fumarate reversible transport via symport (FUMt2r)
   Fumarate [extracellular space] + H+ [extracellular space] ⇌ Fumarate [cytosol] + H+ [cytosol]
   Genes: WP_079477169.1

28. D-glucosamine transport via PEP:Pyr PTS (GAMpts)
   Phosphoenolpyruvate [cytosol] + D-Glucosamine [extracellular space] → D-Glucosamine 6-phosphate [cytosol] + Pyruvate [cytosol]
   Genes: WP_079477834.1 and WP_079478250.1 and WP_079478251.1

29. D gluconate transport via proton symport (GLCNt2ir)
   H+ [extracellular space] + D Gluconate [extracellular space] → H+ [cytosol] + D Gluconate [cytosol]
   Genes: WP_079477573.1

30. D-glucose transport via PEP:Pyr PTS (GLCpts)
   Phosphoenolpyruvate [cytosol] + D-Glucose [extracellular space] → D-Glucose 6-phosphate [cytosol] + Pyruvate [cytosol]
   Genes: WP_079478250.1 and WP_079478251.1 and WP_079479378.1

31. D-glucuronate transport via proton symport, reversible (GLCURt2r)
   D-Glucuronate [extracellular space] + H+ [extracellular space] ⇌ D-Glucuronate [cytosol] + H+ [cytosol]

32. L-glutamine transport via ABC system (GLNabc), EC 3.6.3.21
   ATP [cytosol] + H2O [cytosol] + L-Glutamine [extracellular space] → ADP [cytosol] + L-Glutamine [cytosol] + H+ [cytosol] + Phosphate [cytosol]
   Genes: WP_079479177.1 and WP_079479178.1 and WP_079479179.1

33. L-glutamate transport via ABC system (GLUabc), EC 3.6.3.21
   ATP [cytosol] + H2O [cytosol] + L-Glutamate [extracellular space] → ADP [cytosol] + L-Glutamate [cytosol] + H+ [cytosol] + Phosphate [cytosol]
   Genes: WP_079479502.1 and WP_079480869.1

34. L glutamate transport via proton symport  reversible (GLUt2r)
   L-Glutamate [extracellular space] + H+ [extracellular space] ⇌ L-Glutamate [cytosol] + H+ [cytosol]
   Genes: WP_079477169.1

35. Glucan transport via ATP transporter (GLUCAN2abc)
   ATP [cytosol] + H2O [cytosol] + Beta-1,3/1,4-glucan (Barley, n=6, Glc beta1->3,4 Glc) [extracellular space] → ADP [cytosol] + H+ [cytosol] + Phosphate [cytosol] + Beta-1,3/1,4-glucan (Barley, n=6, Glc beta1->3,4 Glc) [cytosol]

36. Glucan transport via ATP transporter (GLUCANabc)
   ATP [cytosol] + H2O [cytosol] + Beta-1,3/1,4-glucan (Barley, n=4, Glc beta1->3,4 Glc) [extracellular space] → ADP [cytosol] + H+ [cytosol] + Phosphate [cytosol] + Beta-1,3/1,4-glucan (Barley, n=4, Glc beta1->3,4 Glc) [cytosol]

37. Na+/glutamate symport (GLUt4)
   L-Glutamate [extracellular space] + Sodium [extracellular space] → L-Glutamate [cytosol] + Sodium [cytosol]
   Genes: WP_079477169.1

38. Glycine betaine transport via ABC system (GLYBabc)
   ATP [cytosol] + H2O [cytosol] + Glycine betaine [extracellular space] → ADP [cytosol] + Glycine betaine [cytosol] + H+ [cytosol] + Phosphate [cytosol]
   Genes: (WP_079480071.1 and WP_079480072.1) or (WP_079480702.1 and WP_079480703.1 and WP_079480704.1)

39. Glycine betaine transport via proton symport, reversible (GLYBt2r)
   Glycine betaine [extracellular space] + H+ [extracellular space] ⇌ Glycine betaine [cytosol] + H+ [cytosol]
   Genes: WP_079477128.1 or WP_079480432.1 or WP_079480833.1

40. Glycerol transport via uniport (facilitated diffusion) (GLYCt1)
   Glycerol [extracellular space] → Glycerol [cytosol]
   Genes: WP_079478822.1

41. Hexadecanoate transport via proton symport (HDCAt2pp)
   H+ [periplasm] + Hexadecanoate (n-C16:0) [periplasm] → H+ [cytosol] + Hexadecanoate (n-C16:0) [cytosol]
   Genes: WP_079477943.1

42. Mercury transport (HGt)
   Hg2+ [extracellular space] ⇌ Hg2+ [cytosol]
   Genes: WP_079480251.1

43. L histidine reversible transport via proton symport (HISt2r)
   H+ [extracellular space] + L-Histidine [extracellular space] ⇌ H+ [cytosol] + L-Histidine [cytosol]
   Genes: WP_079478076.1

44. Ydroxyphenylacetate transport in via proton symporter (HPACt2r)
   H+ [extracellular space] + 4-Hydroxyphenylacetate [extracellular space] ⇌ H+ [cytosol] + 4-Hydroxyphenylacetate [cytosol]

45. L isoleucine reversible transport via proton symport (ILEt2r)
   H+ [extracellular space] + L-Isoleucine [extracellular space] ⇌ H+ [cytosol] + L-Isoleucine [cytosol]
   Genes: WP_079477857.1 or WP_079478101.1

46. Inositol transport in via proton symport (INSTt2)
   H+ [extracellular space] + Myo-Inositol [extracellular space] ⇌ H+ [cytosol] + Myo-Inositol [cytosol]

47. Potassium transport via uniport (facilitated diffusion) (Kt1)
   Potassium [extracellular space] → Potassium [cytosol]
   Genes: WP_079478376.1

48. Lactose transport via PEP:Pyr PTS (LACpts)
   Phosphoenolpyruvate [cytosol] + Lactose [extracellular space] → Pyruvate [cytosol] + Lactose-6-phosphate [cytosol]

49. L leucine reversible transport via proton symport (LEUt2r)
   H+ [extracellular space] + L-Leucine [extracellular space] ⇌ H+ [cytosol] + L-Leucine [cytosol]
   Genes: WP_079477857.1 or WP_079478101.1

50. Malate HNa lactate antiporter (MALt10)
   L-Lactate [cytosol] + Sodium [cytosol] + 2 H+ [extracellular space] + L-Malate [extracellular space] → 2 H+ [cytosol] + L-Malate [cytosol] + L-Lactate [extracellular space] + Sodium [extracellular space]
   Genes: WP_079479215.1

51. L malate reversible transport via proton symport (MALt2r)
   H+ [extracellular space] + L-Malate [extracellular space] ⇌ H+ [cytosol] + L-Malate [cytosol]
   Genes: WP_079477169.1

52. Maltose transport via ABC system (MALTabc), EC 3.6.3.19
   ATP [cytosol] + H2O [cytosol] + Maltose [extracellular space] → ADP [cytosol] + H+ [cytosol] + Maltose [cytosol] + Phosphate [cytosol]
   Genes: (WP_079478149.1 and WP_079478150.1 and WP_079478151.1) or (WP_079479186.1 and WP_079479187.1 and WP_079479188.1)

53. MALTHPabc
   ATP [cytosol] + H2O [cytosol] + Maltoheptaose [extracellular space] → ADP [cytosol] + H+ [cytosol] + Maltoheptaose [cytosol] + Phosphate [cytosol]

54. L-methionine transport via ABC system (METabc)
   ATP [cytosol] + H2O [cytosol] + L-Methionine [extracellular space] → ADP [cytosol] + H+ [cytosol] + L-Methionine [cytosol] + Phosphate [cytosol]
   Genes: (WP_079477701.1 and WP_079477702.1 and WP_079477703.1) or (WP_079478332.1 and WP_079478333.1 and WP_079478480.1)

55. L methionine S oxide transport via ABC system (METSabc)
   ATP [cytosol] + H2O [cytosol] + L Methionine S oxide [extracellular space] → ADP [cytosol] + H+ [cytosol] + Phosphate [cytosol] + L Methionine S oxide [cytosol]
   Genes: WP_079478332.1 and WP_079478333.1 and WP_079478480.1

56. L methionine R oxide transport via ABC system (METSRabc)
   ATP [cytosol] + H2O [cytosol] + L methionine R oxide [extracellular space] → ADP [cytosol] + H+ [cytosol] + Phosphate [cytosol] + L methionine R oxide [cytosol]
   Genes: WP_079478332.1 and WP_079478333.1 and WP_079478480.1

57. Magnesium transport in/out via permease (no H+) (MGt5)
   Magnesium [extracellular space] → Magnesium [cytosol]
   Genes: WP_079480495.1 or WP_079480616.1

58. Manganese transport via ABC system (MNabc), EC 3.6.3.35
   ATP [cytosol] + H2O [cytosol] + Mn2+ [extracellular space] → ADP [cytosol] + H+ [cytosol] + Mn2+ [cytosol] + Phosphate [cytosol]
   Genes: WP_079478611.1 or (WP_079479285.1 and WP_079479286.1)

59. Mannitol transport via PEP:Pyr PTS (MNLpts)
   Phosphoenolpyruvate [cytosol] + D-Mannitol [extracellular space] → D-Mannitol 1-phosphate [cytosol] + Pyruvate [cytosol]
   Genes: WP_079478250.1 and WP_079478251.1 and WP_079479307.1

60. Molybdate transport via ABC system (MOBDabc), EC 3.6.3.29
   ATP [cytosol] + H2O [cytosol] + Molybdate [extracellular space] → ADP [cytosol] + H+ [cytosol] + Molybdate [cytosol] + Phosphate [cytosol]

61. Sodium proton antiporter (H:NA is 2) (NAt3_2)
   Sodium [cytosol] + 2 H+ [extracellular space] → 2 H+ [cytosol] + Sodium [extracellular space]
   Genes: WP_079479294.1

62. Ammonia ireversible transport (periplasm) (NH4tpp_1)
   H+ [periplasm] + Ammonium [periplasm] → H+ [cytosol] + Ammonium [cytosol]
   Genes: WP_079477159.1

63. Nitrite transport in via proton symport, reversible (NO2t2r)
   H+ [extracellular space] + Nitrite [extracellular space] ⇌ H+ [cytosol] + Nitrite [cytosol]

64. Pdima translocase (PDIMAT)
   Phthiocerol dimycocerosate A (Mtb) [cytosol] → Phthiocerol dimycocerosate A (Mtb) [extracellular space]

65. L phenylalanine reversible transport via proton symport (PHEt2r)
   H+ [extracellular space] + L-Phenylalanine [extracellular space] ⇌ H+ [cytosol] + L-Phenylalanine [cytosol]
   Genes: WP_079478076.1

66. Phosphate transport via ABC system (PIabc), EC 3.6.3.27
   ATP [cytosol] + H2O [cytosol] + Phosphate [extracellular space] → ADP [cytosol] + H+ [cytosol] + 2 Phosphate [cytosol]
   Genes: WP_079479658.1 or (WP_079479655.1 and WP_079479656.1 and WP_079479657.1 and WP_079479658.1)

67. Phosphate transport in/out via three Na+ symporter (PIt7)
   3 Sodium [extracellular space] + Phosphate [extracellular space] → 3 Sodium [cytosol] + Phosphate [cytosol]
   Genes: WP_079480878.1

68. L-proline transport via ABC system (PROabc)
   ATP [cytosol] + H2O [cytosol] + L-Proline [extracellular space] → ADP [cytosol] + H+ [cytosol] + Phosphate [cytosol] + L-Proline [cytosol]
   Genes: WP_079480071.1 and WP_079480072.1

69. Raffinose transport in via proton symport (RAFFINt2)
   H+ [extracellular space] + Raffinose [extracellular space] → H+ [cytosol] + Raffinose [cytosol]

70. Riboflavin transport in via proton symport (RIBFLVt2)
   H+ [extracellular space] + Riboflavin [extracellular space] → H+ [cytosol] + Riboflavin [cytosol]
   Genes: WP_079478487.1

71. Sulfate transport in via proton symport (SO4t2)
   H+ [extracellular space] + Sulfate [extracellular space] → H+ [cytosol] + Sulfate [cytosol]
   Genes: WP_079479165.1 or WP_079480750.1

72. Sulfur diffusion (St)
   Sulfur [extracellular space] ⇌ Sulfur [cytosol]
   Genes: none (spontaneous)

73. Sucrose transport via PEP:Pyr PTS (SUCpts)
   Phosphoenolpyruvate [cytosol] + Sucrose [extracellular space] → Pyruvate [cytosol] + Sucrose 6-phosphate [cytosol]
   Genes: WP_079478010.1 and WP_079478250.1 and WP_079478251.1

74. Thymidine transport in via proton symport (THMDt2)
   H+ [extracellular space] + Thymidine [extracellular space] → H+ [cytosol] + Thymidine [cytosol]
   Genes: WP_079478546.1 or WP_079479142.1 or WP_079480936.1

75. Thymine transport inout via proton symport (THMt6)
   H+ [extracellular space] + Thymine [extracellular space] ⇌ H+ [cytosol] + Thymine [cytosol]

76. Trehalose transport via PEP:Pyr PTS (TREpts), EC 2.7.1.69
   Phosphoenolpyruvate [cytosol] + Trehalose [extracellular space] → Pyruvate [cytosol] + Alpha,alpha'-Trehalose 6-phosphate [cytosol]
   Genes: WP_079477773.1 and WP_079478250.1 and WP_079478251.1

77. L tryptophan reversible transport via proton symport (TRPt2r)
   H+ [extracellular space] + L-Tryptophan [extracellular space] ⇌ H+ [cytosol] + L-Tryptophan [cytosol]
   Genes: WP_079478076.1 or WP_079480700.1

78. L tyrosine reversible transport via proton symport (TYRt2r)
   H+ [extracellular space] + L-Tyrosine [extracellular space] ⇌ H+ [cytosol] + L-Tyrosine [cytosol]
   Genes: WP_079478076.1

79. Uracil transport in via proton symport (URAt2)
   H+ [extracellular space] + Uracil [extracellular space] → H+ [cytosol] + Uracil [cytosol]
   Genes: WP_079480351.1

80. L valine reversible transport via proton symport (VALt2r)
   H+ [extracellular space] + L-Valine [extracellular space] ⇌ H+ [cytosol] + L-Valine [cytosol]
   Genes: WP_079477857.1 or WP_079478101.1

81. Xanthine transport in via proton symport (XANt2)
   H+ [extracellular space] + Xanthine [extracellular space] → H+ [cytosol] + Xanthine [cytosol]
   Genes: WP_079477451.1

82. Zinc transport out via antiport (ZN2t4)
   Zinc [cytosol] + H+ [extracellular space] + Potassium [extracellular space] → H+ [cytosol] + Potassium [cytosol] + Zinc [extracellular space]
   Genes: WP_079477152.1

83. Zinc transport via ABC system (ZNabc), EC 3.6.3.5
   ATP [cytosol] + H2O [cytosol] + Zinc [extracellular space] → ADP [cytosol] + H+ [cytosol] + Phosphate [cytosol] + Zinc [cytosol]
   Genes: WP_079478611.1 or (WP_079479285.1 and WP_079479286.1)